One subsystem of EMBL GEMs Hymenobacter coccineus CCM 8649, a genome-scale metabolic model of Hymenobacter coccineus CCM 8649: 3 reactions and 6 genes.
The model file names no subsystems; reactions are grouped by the subsystem or pathway that their identifiers have in BiGG, VMH, KEGG or MetaCyc, so a group may be only a fragment of its pathway.

reaction | equation | compartment | EC | gene rule | PMID
Beta-glucosidase | H2O + Cellobiose => 2 D-Glucose | cytosol | 3.2.1.74 | WP_070743105.1 or WP_083325725.1 | -
Alpha glucosidase | H2O + Maltose => 2 D-Glucose | cytosol | 3.2.1.20 | WP_070742356.1 or WP_070742516.1 or WP_070742519.1 | -
Alpha,alpha-trehalase | H2O + Trehalose => 2 D-Glucose | extracellular space | 3.2.1.28 | WP_094123219.1 | -

Subsystem: Starch and sucrose metabolism